Organism: Marisediminicola antarctica ZS314, genome GCF_009930795.1 (Actinomycetota); 10 of 11 orthologous groups of one pathway present.

- Gdh, Glucose 1-dehydrogenase (COG1063; EC 1.1.1.47): BHD05_RS00350 (WP_161887259.1, 391 aa), BHD05_RS02835 (WP_161885084.1, 349 aa), BHD05_RS10195 (WP_161886333.1, 405 aa), BHD05_RS13465 (WP_161886880.1, 351 aa), BHD05_RS13495 (WP_161886886.1, 351 aa), BHD05_RS16050 (WP_161886756.1, 348 aa)
- Gld, Glucose 1-dehydrogenase (COG2303; EC 1.1.5.9): BHD05_RS03935 (WP_236966638.1, 513 aa), BHD05_RS07235 (WP_161885833.1, 543 aa), BHD05_RS14550 (WP_161887069.1, 524 aa)
- Gnl, Gluconolactonase (COG3386; EC 3.1.1.17): BHD05_RS12690 (WP_161886755.1, 309 aa)
- GntK, Gluconate kinase (COG3265; EC 2.7.1.12): BHD05_RS06305 (WP_236966676.1, 174 aa), BHD05_RS06330 (WP_236966679.1, 188 aa)
- GntF, Gluconate kinase (COG1070; EC 2.7.1.12): BHD05_RS00750 (WP_161884740.1, 478 aa), BHD05_RS01265 (WP_161884822.1, 475 aa)
- Gad, Gluconate dehydratase (COG4948; EC 4.2.1.39): BHD05_RS00525 (WP_161884705.1, 370 aa), BHD05_RS00905 (WP_161884762.1, 328 aa), BHD05_RS05180 (WP_161885487.1, 367 aa), BHD05_RS06335 (WP_161885683.1, 381 aa), BHD05_RS06350 (WP_161885685.1, 412 aa), BHD05_RS12315 (WP_161886695.1, 370 aa), BHD05_RS12775 (WP_161886770.1, 422 aa)
- CutA, Glyceraldehyde dehydrogenase large chain (COG1529; EC 1.2.99.8): BHD05_RS06575 (WP_161885717.1, 922 aa), BHD05_RS10230 (WP_161886335.1, 797 aa)
- CutB, Glyceraldehyde dehydrogenase medium chain (COG1319; EC 1.2.99.8): BHD05_RS06580 (WP_161885718.1, 272 aa), BHD05_RS10220 (WP_236966500.1, 312 aa)
- CutC, Glyceraldehyde dehydrogenase small chain (COG2080; EC 1.2.99.8): BHD05_RS06575 (WP_161885717.1, 922 aa), BHD05_RS10225 (WP_161886334.1, 180 aa)
- GarK, Glycerate 2-kinase (COG1929; EC 2.7.1.165): BHD05_RS00570 (WP_161884711.1, 373 aa)
Not found in this genome: GckA (COG2379)

Pathway or system: Non-phosphorylated Entner-Doudoroff pathway.
